Organism: Nocardia arthritidis. Proteins placed by automatic annotation (unreviewed entries).

Sub-pathway: L-glutamate 5-semialdehyde from L-glutamate
Step 1 of 2: glutamate 5-kinase (EC 2.7.2.11). Genes: proB (F5544_11630, A0A6G9YAM7)
  L-glutamate + ATP = L-glutamyl 5-phosphate + ADP [RHEA:14877]
Step 2 of 2: glutamate-5-semialdehyde dehydrogenase (EC 1.2.1.41). Genes: proA (F5544_11795, A0A6G9YAK9)
  L-glutamate 5-semialdehyde + phosphate + NADP(+) = L-glutamyl 5-phosphate + NADPH + H(+) [RHEA:19541]

Sub-pathway: L-proline from L-glutamate 5-semialdehyde
Step 1 of 1: pyrroline-5-carboxylate reductase (EC 1.5.1.2). Genes: proC (F5544_41365, A0A6G9YT61)
  L-proline + NADP(+) = (S)-1-pyrroline-5-carboxylate + NADPH + 2 H(+) [RHEA:14109]
  L-proline + NAD(+) = (S)-1-pyrroline-5-carboxylate + NADH + 2 H(+) [RHEA:14105]

Pathway: L-proline biosynthesis (amino-acid biosynthesis) in Nocardia arthritidis.
